Organism: Cucumis sativus L.
Source: MapMan bin assignment (PLAZA 5.0)

Genes assigned to this bin (1):
- CsaV3_6G004990

MapMan bin: Protein homeostasis > proteolysis > metallopeptidase activities > carboxypeptidase activities > M14-class carboxypeptidase (SOL)
Identifier: 19.4.5.7.2
Parent bin: Protein homeostasis > proteolysis > metallopeptidase activities > carboxypeptidase activities
